Glycine, serine and threonine metabolism in Sporosarcina koreensis S K12
Subsystem of EMBL GEMs Sporosarcina koreensis S K12, a genome-scale metabolic model of Sporosarcina koreensis S K12. It holds 3 reactions and 2 genes.
The model file names no subsystems; reactions are grouped by the subsystem or pathway that their identifiers have in BiGG, VMH, KEGG or MetaCyc, so a group may be only a fragment of its pathway.

reaction | equation | compartment | EC | gene rule | PMID
BETALDHx: Betaine-aldehyde dehydrogenase | Betaine aldehyde + H2O + NAD+ => Glycine betaine + 2 H+ + NADH | cytosol | 1.2.1.8 | - | -
GCCa: Glycine-cleavage complex | Glycine + H+ + Lipoylprotein => CO2 + S Aminomethyldihydrolipoylprotein | cytosol | 1.4.4.2 | WP_040286599.1 and WP_040286600.1 | -
LPD5: Dihydrolipoamide dehydrogenase | NAD+ + Dihydrolipoyl carrier protein LarG => H+ + NADH + Lipoyl carrier protein LarG | cytosol | - | - | -

Genes: WP_040286599.1, WP_040286600.1